Organism: Homo sapiens

Components:
1. AZIN1 (Antizyme inhibitor 1, UniProt O14977)
2. OAZ1 (Ornithine decarboxylase antizyme 1, UniProt P54368)

PDB structures: 4zgz
hu.MAP: huMAP3_01121.1
Evidence: automatically integrated combinatorial computational evidence used in automatic assertion (ECO:0007653)

Complex: Predicted complex AZIN1-OAZ1
Complex Portal accession: CPX-19097